Organism: Oryza sativa Indica Group
Source: PlantRegMap (part 6 of 8)
Method: promoter scan with the factor's binding motif, no further support

Genes with the motif in their promoter, continued:
BGIOSGA024429, BGIOSGA024431, BGIOSGA024435, BGIOSGA024439, BGIOSGA024440, BGIOSGA024441, BGIOSGA024446, BGIOSGA024447, BGIOSGA024450, BGIOSGA024457, BGIOSGA024468, BGIOSGA024471, BGIOSGA024472, BGIOSGA024474, BGIOSGA024478, BGIOSGA024482, BGIOSGA024483, BGIOSGA024484, BGIOSGA024492, BGIOSGA024494, BGIOSGA024495, BGIOSGA024500, BGIOSGA024501, BGIOSGA024506, BGIOSGA024508,
BGIOSGA024511, BGIOSGA024513, BGIOSGA024516, BGIOSGA024522, BGIOSGA024524, BGIOSGA024526, BGIOSGA024527, BGIOSGA024536, BGIOSGA024537, BGIOSGA024540, BGIOSGA024544, BGIOSGA024545, BGIOSGA024546, BGIOSGA024548, BGIOSGA024550, BGIOSGA024558, BGIOSGA024561, BGIOSGA024564, BGIOSGA024567, BGIOSGA024568, BGIOSGA024572, BGIOSGA024575, BGIOSGA024576, BGIOSGA024577, BGIOSGA024579,
BGIOSGA024582, BGIOSGA024583, BGIOSGA024585, BGIOSGA024587, BGIOSGA024591, BGIOSGA024592, BGIOSGA024594, BGIOSGA024601, BGIOSGA024606, BGIOSGA024610, BGIOSGA024613, BGIOSGA024614, BGIOSGA024615, BGIOSGA024618, BGIOSGA024622, BGIOSGA024623, BGIOSGA024628, BGIOSGA024631, BGIOSGA024634, BGIOSGA024636, BGIOSGA024637, BGIOSGA024638, BGIOSGA024639, BGIOSGA024642, BGIOSGA024645,
BGIOSGA024648, BGIOSGA024652, BGIOSGA024653, BGIOSGA024659, BGIOSGA024661, BGIOSGA024662, BGIOSGA024663, BGIOSGA024666, BGIOSGA024667, BGIOSGA024668, BGIOSGA024669, BGIOSGA024670, BGIOSGA024671, BGIOSGA024672, BGIOSGA024673, BGIOSGA024674, BGIOSGA024677, BGIOSGA024679, BGIOSGA024681, BGIOSGA024691, BGIOSGA024692, BGIOSGA024696, BGIOSGA024697, BGIOSGA024701, BGIOSGA024703,
BGIOSGA024707, BGIOSGA024708, BGIOSGA024709, BGIOSGA024710, BGIOSGA024712, BGIOSGA024713, BGIOSGA024714, BGIOSGA024715, BGIOSGA024719, BGIOSGA024720, BGIOSGA024725, BGIOSGA024726, BGIOSGA024727, BGIOSGA024728, BGIOSGA024730, BGIOSGA024735, BGIOSGA024736, BGIOSGA024738, BGIOSGA024739, BGIOSGA024741, BGIOSGA024743, BGIOSGA024745, BGIOSGA024747, BGIOSGA024752, BGIOSGA024754,
BGIOSGA024755, BGIOSGA024756, BGIOSGA024757, BGIOSGA024759, BGIOSGA024762, BGIOSGA024763, BGIOSGA024764, BGIOSGA024765, BGIOSGA024766, BGIOSGA024768, BGIOSGA024769, BGIOSGA024772, BGIOSGA024774, BGIOSGA024775, BGIOSGA024776, BGIOSGA024777, BGIOSGA024779, BGIOSGA024780, BGIOSGA024782, BGIOSGA024788, BGIOSGA024794, BGIOSGA024796, BGIOSGA024797, BGIOSGA024799, BGIOSGA024800,
BGIOSGA024802, BGIOSGA024803, BGIOSGA024807, BGIOSGA024808, BGIOSGA024809, BGIOSGA024810, BGIOSGA024811, BGIOSGA024813, BGIOSGA024816, BGIOSGA024817, BGIOSGA024819, BGIOSGA024821, BGIOSGA024822, BGIOSGA024825, BGIOSGA024828, BGIOSGA024831, BGIOSGA024832, BGIOSGA024834, BGIOSGA024835, BGIOSGA024845, BGIOSGA024850, BGIOSGA024852, BGIOSGA024853, BGIOSGA024855, BGIOSGA024861,
BGIOSGA024862, BGIOSGA024863, BGIOSGA024864, BGIOSGA024865, BGIOSGA024866, BGIOSGA024888, BGIOSGA024890, BGIOSGA024892, BGIOSGA024894, BGIOSGA024895, BGIOSGA024896, BGIOSGA024898, BGIOSGA024899, BGIOSGA024902, BGIOSGA024903, BGIOSGA024905, BGIOSGA024909, BGIOSGA024914, BGIOSGA024915, BGIOSGA024924, BGIOSGA024930, BGIOSGA024931, BGIOSGA024934, BGIOSGA024937, BGIOSGA024938,
BGIOSGA024939, BGIOSGA024941, BGIOSGA024943, BGIOSGA024944, BGIOSGA024946, BGIOSGA024955, BGIOSGA024956, BGIOSGA024959, BGIOSGA024963, BGIOSGA024966, BGIOSGA024971, BGIOSGA024975, BGIOSGA024978, BGIOSGA024979, BGIOSGA024981, BGIOSGA024983, BGIOSGA024985, BGIOSGA024986, BGIOSGA024990, BGIOSGA024995, BGIOSGA024996, BGIOSGA024997, BGIOSGA025005, BGIOSGA025006, BGIOSGA025011,
BGIOSGA025012, BGIOSGA025013, BGIOSGA025015, BGIOSGA025017, BGIOSGA025019, BGIOSGA025020, BGIOSGA025024, BGIOSGA025026, BGIOSGA025029, BGIOSGA025030, BGIOSGA025031, BGIOSGA025034, BGIOSGA025038, BGIOSGA025043, BGIOSGA025045, BGIOSGA025046, BGIOSGA025051, BGIOSGA025052, BGIOSGA025053, BGIOSGA025056, BGIOSGA025063, BGIOSGA025064, BGIOSGA025068, BGIOSGA025069, BGIOSGA025070,
BGIOSGA025071, BGIOSGA025072, BGIOSGA025073, BGIOSGA025076, BGIOSGA025079, BGIOSGA025080, BGIOSGA025082, BGIOSGA025084, BGIOSGA025088, BGIOSGA025089, BGIOSGA025091, BGIOSGA025092, BGIOSGA025094, BGIOSGA025102, BGIOSGA025107, BGIOSGA025108, BGIOSGA025111, BGIOSGA025118, BGIOSGA025119, BGIOSGA025124, BGIOSGA025125, BGIOSGA025126, BGIOSGA025135, BGIOSGA025136, BGIOSGA025139,
BGIOSGA025140, BGIOSGA025143, BGIOSGA025144, BGIOSGA025146, BGIOSGA025150, BGIOSGA025155, BGIOSGA025156, BGIOSGA025160, BGIOSGA025163, BGIOSGA025164, BGIOSGA025169, BGIOSGA025170, BGIOSGA025171, BGIOSGA025172, BGIOSGA025176, BGIOSGA025178, BGIOSGA025179, BGIOSGA025181, BGIOSGA025182, BGIOSGA025183, BGIOSGA025184, BGIOSGA025185, BGIOSGA025193, BGIOSGA025194, BGIOSGA025195,
BGIOSGA025196, BGIOSGA025197, BGIOSGA025198, BGIOSGA025199, BGIOSGA025200, BGIOSGA025201, BGIOSGA025202, BGIOSGA025205, BGIOSGA025207, BGIOSGA025208, BGIOSGA025209, BGIOSGA025213, BGIOSGA025216, BGIOSGA025217, BGIOSGA025219, BGIOSGA025223, BGIOSGA025224, BGIOSGA025227, BGIOSGA025229, BGIOSGA025230, BGIOSGA025232, BGIOSGA025233, BGIOSGA025234, BGIOSGA025236, BGIOSGA025238,
BGIOSGA025240, BGIOSGA025241, BGIOSGA025242, BGIOSGA025244, BGIOSGA025247, BGIOSGA025248, BGIOSGA025249, BGIOSGA025250, BGIOSGA025251, BGIOSGA025256, BGIOSGA025257, BGIOSGA025258, BGIOSGA025259, BGIOSGA025262, BGIOSGA025264, BGIOSGA025265, BGIOSGA025266, BGIOSGA025267, BGIOSGA025269, BGIOSGA025272, BGIOSGA025273, BGIOSGA025275, BGIOSGA025278, BGIOSGA025281, BGIOSGA025286,
BGIOSGA025288, BGIOSGA025290, BGIOSGA025294, BGIOSGA025295, BGIOSGA025296, BGIOSGA025297, BGIOSGA025300, BGIOSGA025301, BGIOSGA025303, BGIOSGA025307, BGIOSGA025315, BGIOSGA025316, BGIOSGA025317, BGIOSGA025318, BGIOSGA025320, BGIOSGA025322, BGIOSGA025323, BGIOSGA025325, BGIOSGA025326, BGIOSGA025327, BGIOSGA025328, BGIOSGA025330, BGIOSGA025331, BGIOSGA025334, BGIOSGA025336,
BGIOSGA025337, BGIOSGA025338, BGIOSGA025339, BGIOSGA025342, BGIOSGA025344, BGIOSGA025345, BGIOSGA025347, BGIOSGA025354, BGIOSGA025356, BGIOSGA025357, BGIOSGA025358, BGIOSGA025365, BGIOSGA025369, BGIOSGA025373, BGIOSGA025379, BGIOSGA025382, BGIOSGA025383, BGIOSGA025384, BGIOSGA025386, BGIOSGA025389, BGIOSGA025390, BGIOSGA025396, BGIOSGA025399, BGIOSGA025400, BGIOSGA025401,
BGIOSGA025404, BGIOSGA025408, BGIOSGA025409, BGIOSGA025410, BGIOSGA025414, BGIOSGA025417, BGIOSGA025418, BGIOSGA025420, BGIOSGA025422, BGIOSGA025423, BGIOSGA025424, BGIOSGA025426, BGIOSGA025432, BGIOSGA025433, BGIOSGA025434, BGIOSGA025435, BGIOSGA025436, BGIOSGA025439, BGIOSGA025440, BGIOSGA025441, BGIOSGA025443, BGIOSGA025445, BGIOSGA025446, BGIOSGA025447, BGIOSGA025448,
BGIOSGA025454, BGIOSGA025455, BGIOSGA025457, BGIOSGA025459, BGIOSGA025460, BGIOSGA025461, BGIOSGA025464, BGIOSGA025466, BGIOSGA025470, BGIOSGA025477, BGIOSGA025480, BGIOSGA025485, BGIOSGA025486, BGIOSGA025489, BGIOSGA025493, BGIOSGA025496, BGIOSGA025499, BGIOSGA025508, BGIOSGA025511, BGIOSGA025517, BGIOSGA025521, BGIOSGA025522, BGIOSGA025528, BGIOSGA025529, BGIOSGA025533,
BGIOSGA025536, BGIOSGA025540, BGIOSGA025544, BGIOSGA025547, BGIOSGA025556, BGIOSGA025560, BGIOSGA025563, BGIOSGA025564, BGIOSGA025567, BGIOSGA025570, BGIOSGA025571, BGIOSGA025575, BGIOSGA025576, BGIOSGA025578, BGIOSGA025579, BGIOSGA025587, BGIOSGA025588, BGIOSGA025589, BGIOSGA025593, BGIOSGA025595, BGIOSGA025596, BGIOSGA025600, BGIOSGA025603, BGIOSGA025604, BGIOSGA025609,
BGIOSGA025614, BGIOSGA025616, BGIOSGA025619, BGIOSGA025620, BGIOSGA025624, BGIOSGA025625, BGIOSGA025626, BGIOSGA025636, BGIOSGA025639, BGIOSGA025640, BGIOSGA025643, BGIOSGA025645, BGIOSGA025652, BGIOSGA025653, BGIOSGA025656, BGIOSGA025662, BGIOSGA025663, BGIOSGA025666, BGIOSGA025667, BGIOSGA025668, BGIOSGA025669, BGIOSGA025671, BGIOSGA025672, BGIOSGA025673, BGIOSGA025674,
BGIOSGA025676, BGIOSGA025677, BGIOSGA025679, BGIOSGA025680, BGIOSGA025682, BGIOSGA025686, BGIOSGA025689, BGIOSGA025691, BGIOSGA025695, BGIOSGA025696, BGIOSGA025698, BGIOSGA025701, BGIOSGA025703, BGIOSGA025705, BGIOSGA025706, BGIOSGA025711, BGIOSGA025713, BGIOSGA025714, BGIOSGA025720, BGIOSGA025722, BGIOSGA025724, BGIOSGA025725, BGIOSGA025727, BGIOSGA025728, BGIOSGA025729,
BGIOSGA025730, BGIOSGA025731, BGIOSGA025741, BGIOSGA025744, BGIOSGA025745, BGIOSGA025747, BGIOSGA025749, BGIOSGA025750, BGIOSGA025751, BGIOSGA025752, BGIOSGA025756, BGIOSGA025758, BGIOSGA025759, BGIOSGA025762, BGIOSGA025765, BGIOSGA025770, BGIOSGA025771, BGIOSGA025773, BGIOSGA025774, BGIOSGA025775, BGIOSGA025777, BGIOSGA025781, BGIOSGA025786, BGIOSGA025787, BGIOSGA025790,
BGIOSGA025792, BGIOSGA025793, BGIOSGA025794, BGIOSGA025798, BGIOSGA025799, BGIOSGA025803, BGIOSGA025804, BGIOSGA025805, BGIOSGA025806, BGIOSGA025807, BGIOSGA025808, BGIOSGA025809, BGIOSGA025812, BGIOSGA025814, BGIOSGA025815, BGIOSGA025816, BGIOSGA025823, BGIOSGA025824, BGIOSGA025826, BGIOSGA025830, BGIOSGA025831, BGIOSGA025834, BGIOSGA025845, BGIOSGA025849, BGIOSGA025850,
BGIOSGA025853, BGIOSGA025856, BGIOSGA025866, BGIOSGA025868, BGIOSGA025869, BGIOSGA025871, BGIOSGA025873, BGIOSGA025874, BGIOSGA025875, BGIOSGA025876, BGIOSGA025880, BGIOSGA025882, BGIOSGA025884, BGIOSGA025886, BGIOSGA025888, BGIOSGA025895, BGIOSGA025899, BGIOSGA025903, BGIOSGA025904, BGIOSGA025907, BGIOSGA025909, BGIOSGA025910, BGIOSGA025912, BGIOSGA025916, BGIOSGA025920,
BGIOSGA025923, BGIOSGA025925, BGIOSGA025928, BGIOSGA025929, BGIOSGA025930, BGIOSGA025933, BGIOSGA025935, BGIOSGA025941, BGIOSGA025944, BGIOSGA025945, BGIOSGA025949, BGIOSGA025951, BGIOSGA025956, BGIOSGA025957, BGIOSGA025960, BGIOSGA025961, BGIOSGA025965, BGIOSGA025966, BGIOSGA025970, BGIOSGA025971, BGIOSGA025973, BGIOSGA025975, BGIOSGA025977, BGIOSGA025978, BGIOSGA025981,
BGIOSGA025983, BGIOSGA025984, BGIOSGA025985, BGIOSGA025987, BGIOSGA025988, BGIOSGA025991, BGIOSGA025995, BGIOSGA025997, BGIOSGA025998, BGIOSGA026001, BGIOSGA026003, BGIOSGA026004, BGIOSGA026008, BGIOSGA026012, BGIOSGA026013, BGIOSGA026019, BGIOSGA026020, BGIOSGA026023, BGIOSGA026025, BGIOSGA026026, BGIOSGA026027, BGIOSGA026029, BGIOSGA026030, BGIOSGA026031, BGIOSGA026033,
BGIOSGA026034, BGIOSGA026036, BGIOSGA026038, BGIOSGA026039, BGIOSGA026040, BGIOSGA026041, BGIOSGA026042, BGIOSGA026044, BGIOSGA026045, BGIOSGA026048, BGIOSGA026064, BGIOSGA026068, BGIOSGA026069, BGIOSGA026072, BGIOSGA026074, BGIOSGA026075, BGIOSGA026076, BGIOSGA026079, BGIOSGA026080, BGIOSGA026082, BGIOSGA026083, BGIOSGA026084, BGIOSGA026085, BGIOSGA026086, BGIOSGA026089,
BGIOSGA026095, BGIOSGA026096, BGIOSGA026097, BGIOSGA026100, BGIOSGA026101, BGIOSGA026102, BGIOSGA026106, BGIOSGA026107, BGIOSGA026109, BGIOSGA026110, BGIOSGA026111, BGIOSGA026113, BGIOSGA026114, BGIOSGA026115, BGIOSGA026120, BGIOSGA026121, BGIOSGA026122, BGIOSGA026123, BGIOSGA026125, BGIOSGA026126, BGIOSGA026127, BGIOSGA026128, BGIOSGA026129, BGIOSGA026130, BGIOSGA026131,
BGIOSGA026134, BGIOSGA026135, BGIOSGA026136, BGIOSGA026139, BGIOSGA026142, BGIOSGA026143, BGIOSGA026144, BGIOSGA026149, BGIOSGA026150, BGIOSGA026151, BGIOSGA026154, BGIOSGA026155, BGIOSGA026156, BGIOSGA026158, BGIOSGA026161, BGIOSGA026162, BGIOSGA026163, BGIOSGA026165, BGIOSGA026170, BGIOSGA026176, BGIOSGA026177, BGIOSGA026178, BGIOSGA026181, BGIOSGA026182, BGIOSGA026184,
BGIOSGA026185, BGIOSGA026186, BGIOSGA026188, BGIOSGA026189, BGIOSGA026190, BGIOSGA026193, BGIOSGA026195, BGIOSGA026196, BGIOSGA026197, BGIOSGA026198, BGIOSGA026200, BGIOSGA026202, BGIOSGA026203, BGIOSGA026204, BGIOSGA026205, BGIOSGA026208, BGIOSGA026209, BGIOSGA026210, BGIOSGA026211, BGIOSGA026212, BGIOSGA026214, BGIOSGA026217, BGIOSGA026219, BGIOSGA026221, BGIOSGA026223,
BGIOSGA026224, BGIOSGA026227, BGIOSGA026228, BGIOSGA026231, BGIOSGA026234, BGIOSGA026236, BGIOSGA026238, BGIOSGA026239, BGIOSGA026241, BGIOSGA026242, BGIOSGA026243, BGIOSGA026244, BGIOSGA026246, BGIOSGA026247, BGIOSGA026248, BGIOSGA026249, BGIOSGA026253, BGIOSGA026254, BGIOSGA026255, BGIOSGA026257, BGIOSGA026259, BGIOSGA026261, BGIOSGA026267, BGIOSGA026269, BGIOSGA026271,
BGIOSGA026274, BGIOSGA026282, BGIOSGA026286, BGIOSGA026291, BGIOSGA026295, BGIOSGA026296, BGIOSGA026299, BGIOSGA026300, BGIOSGA026301, BGIOSGA026302, BGIOSGA026305, BGIOSGA026306, BGIOSGA026311, BGIOSGA026312, BGIOSGA026313, BGIOSGA026314, BGIOSGA026315, BGIOSGA026316, BGIOSGA026317, BGIOSGA026321, BGIOSGA026324, BGIOSGA026325, BGIOSGA026326, BGIOSGA026327, BGIOSGA026342,
BGIOSGA026350, BGIOSGA026354, BGIOSGA026355, BGIOSGA026357, BGIOSGA026361, BGIOSGA026362, BGIOSGA026363, BGIOSGA026367, BGIOSGA026368, BGIOSGA026370, BGIOSGA026372, BGIOSGA026376, BGIOSGA026378, BGIOSGA026380, BGIOSGA026385, BGIOSGA026386, BGIOSGA026388, BGIOSGA026393, BGIOSGA026394, BGIOSGA026397, BGIOSGA026399, BGIOSGA026402, BGIOSGA026404, BGIOSGA026406, BGIOSGA026409,
BGIOSGA026410, BGIOSGA026413, BGIOSGA026416, BGIOSGA026419, BGIOSGA026424, BGIOSGA026427, BGIOSGA026430, BGIOSGA026431, BGIOSGA026438, BGIOSGA026439, BGIOSGA026442, BGIOSGA026444, BGIOSGA026445, BGIOSGA026446, BGIOSGA026447, BGIOSGA026448, BGIOSGA026451, BGIOSGA026455, BGIOSGA026459, BGIOSGA026460, BGIOSGA026462, BGIOSGA026463, BGIOSGA026465, BGIOSGA026466, BGIOSGA026470,
BGIOSGA026471, BGIOSGA026474, BGIOSGA026477, BGIOSGA026480, BGIOSGA026484, BGIOSGA026485, BGIOSGA026488, BGIOSGA026490, BGIOSGA026493, BGIOSGA026494, BGIOSGA026505, BGIOSGA026506, BGIOSGA026509, BGIOSGA026511, BGIOSGA026513, BGIOSGA026523, BGIOSGA026524, BGIOSGA026525, BGIOSGA026526, BGIOSGA026527, BGIOSGA026528, BGIOSGA026531, BGIOSGA026532, BGIOSGA026533, BGIOSGA026537,
BGIOSGA026538, BGIOSGA026540, BGIOSGA026541, BGIOSGA026543, BGIOSGA026544, BGIOSGA026545, BGIOSGA026546, BGIOSGA026547, BGIOSGA026550, BGIOSGA026552, BGIOSGA026559, BGIOSGA026560, BGIOSGA026562, BGIOSGA026564, BGIOSGA026565, BGIOSGA026567, BGIOSGA026568, BGIOSGA026573, BGIOSGA026574, BGIOSGA026578, BGIOSGA026579, BGIOSGA026580, BGIOSGA026584, BGIOSGA026585, BGIOSGA026587,
BGIOSGA026588, BGIOSGA026590, BGIOSGA026592, BGIOSGA026593, BGIOSGA026594, BGIOSGA026601, BGIOSGA026602, BGIOSGA026603, BGIOSGA026606, BGIOSGA026609, BGIOSGA026611, BGIOSGA026612, BGIOSGA026615, BGIOSGA026617, BGIOSGA026618, BGIOSGA026619, BGIOSGA026623, BGIOSGA026624, BGIOSGA026625, BGIOSGA026629, BGIOSGA026630, BGIOSGA026643, BGIOSGA026646, BGIOSGA026647, BGIOSGA026648,
BGIOSGA026652, BGIOSGA026653, BGIOSGA026656, BGIOSGA026657, BGIOSGA026659, BGIOSGA026661, BGIOSGA026664, BGIOSGA026665, BGIOSGA026667, BGIOSGA026668, BGIOSGA026669, BGIOSGA026671, BGIOSGA026672, BGIOSGA026674, BGIOSGA026675, BGIOSGA026677, BGIOSGA026681, BGIOSGA026686, BGIOSGA026688, BGIOSGA026689, BGIOSGA026691, BGIOSGA026695, BGIOSGA026696, BGIOSGA026697, BGIOSGA026698,
BGIOSGA026705, BGIOSGA026708, BGIOSGA026713, BGIOSGA026716, BGIOSGA026717, BGIOSGA026718, BGIOSGA026726, BGIOSGA026727, BGIOSGA026728, BGIOSGA026730, BGIOSGA026731, BGIOSGA026733, BGIOSGA026739, BGIOSGA026741, BGIOSGA026742, BGIOSGA026746, BGIOSGA026749, BGIOSGA026754, BGIOSGA026755, BGIOSGA026757, BGIOSGA026762, BGIOSGA026763, BGIOSGA026764, BGIOSGA026766, BGIOSGA026770,
BGIOSGA026771, BGIOSGA026773, BGIOSGA026775, BGIOSGA026776, BGIOSGA026779, BGIOSGA026782, BGIOSGA026787, BGIOSGA026793, BGIOSGA026795, BGIOSGA026799, BGIOSGA026802, BGIOSGA026803, BGIOSGA026804, BGIOSGA026805, BGIOSGA026806, BGIOSGA026807, BGIOSGA026808, BGIOSGA026809, BGIOSGA026816, BGIOSGA026817, BGIOSGA026818, BGIOSGA026824, BGIOSGA026825, BGIOSGA026826, BGIOSGA026827,
BGIOSGA026829, BGIOSGA026832, BGIOSGA026834, BGIOSGA026836, BGIOSGA026838, BGIOSGA026842, BGIOSGA026844, BGIOSGA026847, BGIOSGA026850, BGIOSGA026855, BGIOSGA026856, BGIOSGA026857, BGIOSGA026859, BGIOSGA026860, BGIOSGA026861, BGIOSGA026862, BGIOSGA026863, BGIOSGA026864, BGIOSGA026865, BGIOSGA026870, BGIOSGA026871, BGIOSGA026872, BGIOSGA026879, BGIOSGA026882, BGIOSGA026884,
BGIOSGA026885, BGIOSGA026887, BGIOSGA026889, BGIOSGA026890, BGIOSGA026896, BGIOSGA026897, BGIOSGA026899, BGIOSGA026900, BGIOSGA026901, BGIOSGA026903, BGIOSGA026914, BGIOSGA026919, BGIOSGA026921, BGIOSGA026923, BGIOSGA026924, BGIOSGA026925, BGIOSGA026926, BGIOSGA026927, BGIOSGA026931, BGIOSGA026933, BGIOSGA026936, BGIOSGA026937, BGIOSGA026938, BGIOSGA026939, BGIOSGA026941,
BGIOSGA026943, BGIOSGA026946, BGIOSGA026949, BGIOSGA026950, BGIOSGA026951, BGIOSGA026953, BGIOSGA026955, BGIOSGA026956, BGIOSGA026958, BGIOSGA026959, BGIOSGA026961, BGIOSGA026962, BGIOSGA026963, BGIOSGA026964, BGIOSGA026966, BGIOSGA026971, BGIOSGA026972, BGIOSGA026973, BGIOSGA026979, BGIOSGA026981, BGIOSGA026982, BGIOSGA026984, BGIOSGA026988, BGIOSGA026993, BGIOSGA026997,
BGIOSGA027001, BGIOSGA027005, BGIOSGA027006, BGIOSGA027008, BGIOSGA027009, BGIOSGA027010, BGIOSGA027011, BGIOSGA027015, BGIOSGA027018, BGIOSGA027019, BGIOSGA027021, BGIOSGA027023, BGIOSGA027025, BGIOSGA027029, BGIOSGA027033, BGIOSGA027037, BGIOSGA027039, BGIOSGA027040, BGIOSGA027042, BGIOSGA027046, BGIOSGA027050, BGIOSGA027052, BGIOSGA027055, BGIOSGA027058, BGIOSGA027060,
BGIOSGA027067, BGIOSGA027073, BGIOSGA027077, BGIOSGA027082, BGIOSGA027083, BGIOSGA027086, BGIOSGA027089, BGIOSGA027092, BGIOSGA027095, BGIOSGA027100, BGIOSGA027102, BGIOSGA027105, BGIOSGA027106, BGIOSGA027107, BGIOSGA027126, BGIOSGA027132, BGIOSGA027135, BGIOSGA027136, BGIOSGA027143, BGIOSGA027144, BGIOSGA027147, BGIOSGA027148, BGIOSGA027151, BGIOSGA027155, BGIOSGA027158,
BGIOSGA027162, BGIOSGA027169, BGIOSGA027170, BGIOSGA027171, BGIOSGA027175, BGIOSGA027178, BGIOSGA027182, BGIOSGA027184, BGIOSGA027185, BGIOSGA027188, BGIOSGA027191, BGIOSGA027192, BGIOSGA027197, BGIOSGA027198, BGIOSGA027200, BGIOSGA027201, BGIOSGA027211, BGIOSGA027212, BGIOSGA027214, BGIOSGA027219, BGIOSGA027221, BGIOSGA027224, BGIOSGA027226, BGIOSGA027236, BGIOSGA027238,
BGIOSGA027241, BGIOSGA027247, BGIOSGA027254, BGIOSGA027255, BGIOSGA027256, BGIOSGA027258, BGIOSGA027260, BGIOSGA027266, BGIOSGA027269, BGIOSGA027273, BGIOSGA027274, BGIOSGA027275, BGIOSGA027276, BGIOSGA027278, BGIOSGA027280, BGIOSGA027282, BGIOSGA027285, BGIOSGA027299, BGIOSGA027300, BGIOSGA027301, BGIOSGA027302, BGIOSGA027304, BGIOSGA027306, BGIOSGA027308, BGIOSGA027311,
BGIOSGA027313, BGIOSGA027314, BGIOSGA027315, BGIOSGA027319, BGIOSGA027321, BGIOSGA027323, BGIOSGA027326, BGIOSGA027327, BGIOSGA027328, BGIOSGA027341, BGIOSGA027343, BGIOSGA027347, BGIOSGA027354, BGIOSGA027355, BGIOSGA027357, BGIOSGA027359, BGIOSGA027361, BGIOSGA027363, BGIOSGA027365, BGIOSGA027374, BGIOSGA027378, BGIOSGA027382, BGIOSGA027383, BGIOSGA027384, BGIOSGA027389,
BGIOSGA027392, BGIOSGA027394, BGIOSGA027396, BGIOSGA027398, BGIOSGA027399, BGIOSGA027400, BGIOSGA027403, BGIOSGA027414, BGIOSGA027417, BGIOSGA027422, BGIOSGA027423, BGIOSGA027424, BGIOSGA027425, BGIOSGA027427, BGIOSGA027428, BGIOSGA027432, BGIOSGA027435, BGIOSGA027438, BGIOSGA027440, BGIOSGA027446, BGIOSGA027448, BGIOSGA027450, BGIOSGA027453, BGIOSGA027457, BGIOSGA027460,
BGIOSGA027467, BGIOSGA027471, BGIOSGA027477, BGIOSGA027479, BGIOSGA027484, BGIOSGA027488, BGIOSGA027490, BGIOSGA027494, BGIOSGA027495, BGIOSGA027496, BGIOSGA027497, BGIOSGA027501, BGIOSGA027506, BGIOSGA027512, BGIOSGA027515, BGIOSGA027516, BGIOSGA027519, BGIOSGA027520, BGIOSGA027522, BGIOSGA027524, BGIOSGA027527, BGIOSGA027529, BGIOSGA027530, BGIOSGA027533, BGIOSGA027539,
BGIOSGA027543, BGIOSGA027546, BGIOSGA027549, BGIOSGA027550, BGIOSGA027551, BGIOSGA027552, BGIOSGA027553, BGIOSGA027554, BGIOSGA027558, BGIOSGA027561, BGIOSGA027565, BGIOSGA027566, BGIOSGA027567, BGIOSGA027568, BGIOSGA027569, BGIOSGA027571, BGIOSGA027573, BGIOSGA027574, BGIOSGA027575, BGIOSGA027576, BGIOSGA027580, BGIOSGA027589, BGIOSGA027591, BGIOSGA027593, BGIOSGA027595,
BGIOSGA027597, BGIOSGA027598, BGIOSGA027599, BGIOSGA027600, BGIOSGA027601, BGIOSGA027602, BGIOSGA027604, BGIOSGA027606, BGIOSGA027609, BGIOSGA027612, BGIOSGA027614, BGIOSGA027615, BGIOSGA027616, BGIOSGA027618, BGIOSGA027624, BGIOSGA027625, BGIOSGA027627, BGIOSGA027628, BGIOSGA027633, BGIOSGA027634, BGIOSGA027635, BGIOSGA027636, BGIOSGA027638, BGIOSGA027639, BGIOSGA027640,
BGIOSGA027641, BGIOSGA027644, BGIOSGA027645, BGIOSGA027646, BGIOSGA027647, BGIOSGA027649, BGIOSGA027650, BGIOSGA027651, BGIOSGA027658, BGIOSGA027665, BGIOSGA027666, BGIOSGA027667, BGIOSGA027669, BGIOSGA027672, BGIOSGA027675, BGIOSGA027678, BGIOSGA027682, BGIOSGA027685, BGIOSGA027687, BGIOSGA027688, BGIOSGA027691, BGIOSGA027695, BGIOSGA027696, BGIOSGA027698, BGIOSGA027700,
BGIOSGA027701, BGIOSGA027703, BGIOSGA027708, BGIOSGA027712, BGIOSGA027713, BGIOSGA027715, BGIOSGA027716, BGIOSGA027717, BGIOSGA027719, BGIOSGA027725, BGIOSGA027727, BGIOSGA027730, BGIOSGA027735, BGIOSGA027740, BGIOSGA027741, BGIOSGA027742, BGIOSGA027743, BGIOSGA027748, BGIOSGA027749, BGIOSGA027751, BGIOSGA027752, BGIOSGA027753, BGIOSGA027758, BGIOSGA027759, BGIOSGA027760,
BGIOSGA027762, BGIOSGA027763, BGIOSGA027765, BGIOSGA027767, BGIOSGA027772, BGIOSGA027773, BGIOSGA027774, BGIOSGA027775, BGIOSGA027777, BGIOSGA027779, BGIOSGA027780, BGIOSGA027783, BGIOSGA027785, BGIOSGA027788, BGIOSGA027795, BGIOSGA027798, BGIOSGA027799, BGIOSGA027802, BGIOSGA027803, BGIOSGA027805, BGIOSGA027808, BGIOSGA027809, BGIOSGA027811, BGIOSGA027817, BGIOSGA027818,
BGIOSGA027822, BGIOSGA027824, BGIOSGA027825, BGIOSGA027829, BGIOSGA027831, BGIOSGA027838, BGIOSGA027842, BGIOSGA027846, BGIOSGA027848, BGIOSGA027849, BGIOSGA027851, BGIOSGA027853, BGIOSGA027854, BGIOSGA027855, BGIOSGA027856, BGIOSGA027857, BGIOSGA027860, BGIOSGA027861, BGIOSGA027862, BGIOSGA027864, BGIOSGA027865, BGIOSGA027866, BGIOSGA027867, BGIOSGA027873, BGIOSGA027874,
BGIOSGA027875, BGIOSGA027878, BGIOSGA027879, BGIOSGA027880, BGIOSGA027885, BGIOSGA027890, BGIOSGA027894, BGIOSGA027895, BGIOSGA027896, BGIOSGA027897, BGIOSGA027898, BGIOSGA027899, BGIOSGA027900, BGIOSGA027901, BGIOSGA027905, BGIOSGA027906, BGIOSGA027907, BGIOSGA027912, BGIOSGA027917, BGIOSGA027918, BGIOSGA027920, BGIOSGA027921, BGIOSGA027925, BGIOSGA027926, BGIOSGA027927,
BGIOSGA027928, BGIOSGA027929, BGIOSGA027931, BGIOSGA027932, BGIOSGA027933, BGIOSGA027934, BGIOSGA027935, BGIOSGA027936, BGIOSGA027941, BGIOSGA027944, BGIOSGA027945, BGIOSGA027947, BGIOSGA027949, BGIOSGA027951, BGIOSGA027953, BGIOSGA027954, BGIOSGA027957, BGIOSGA027959, BGIOSGA027961, BGIOSGA027962, BGIOSGA027963, BGIOSGA027966, BGIOSGA027969, BGIOSGA027970, BGIOSGA027971,
BGIOSGA027972, BGIOSGA027973, BGIOSGA027974, BGIOSGA027978, BGIOSGA027985, BGIOSGA027986, BGIOSGA027987, BGIOSGA027990, BGIOSGA027991, BGIOSGA027992, BGIOSGA027993, BGIOSGA027994, BGIOSGA027996, BGIOSGA027999, BGIOSGA028001, BGIOSGA028006, BGIOSGA028008, BGIOSGA028011, BGIOSGA028013, BGIOSGA028017, BGIOSGA028018, BGIOSGA028021, BGIOSGA028025, BGIOSGA028026, BGIOSGA028031,
BGIOSGA028033, BGIOSGA028034, BGIOSGA028035, BGIOSGA028036, BGIOSGA028038, BGIOSGA028041, BGIOSGA028043, BGIOSGA028047, BGIOSGA028049, BGIOSGA028050, BGIOSGA028051, BGIOSGA028053, BGIOSGA028054, BGIOSGA028055, BGIOSGA028056, BGIOSGA028064, BGIOSGA028066, BGIOSGA028068, BGIOSGA028070, BGIOSGA028071, BGIOSGA028075, BGIOSGA028076, BGIOSGA028077, BGIOSGA028078, BGIOSGA028081,
BGIOSGA028086, BGIOSGA028087, BGIOSGA028088, BGIOSGA028089, BGIOSGA028090, BGIOSGA028092, BGIOSGA028096, BGIOSGA028098, BGIOSGA028100, BGIOSGA028101, BGIOSGA028104, BGIOSGA028121, BGIOSGA028123, BGIOSGA028125, BGIOSGA028130, BGIOSGA028132, BGIOSGA028141, BGIOSGA028146, BGIOSGA028150, BGIOSGA028152, BGIOSGA028154, BGIOSGA028155, BGIOSGA028157, BGIOSGA028162, BGIOSGA028168,
BGIOSGA028174, BGIOSGA028175, BGIOSGA028179, BGIOSGA028183, BGIOSGA028189, BGIOSGA028195, BGIOSGA028196, BGIOSGA028199, BGIOSGA028208, BGIOSGA028210, BGIOSGA028211, BGIOSGA028215, BGIOSGA028216, BGIOSGA028223, BGIOSGA028224, BGIOSGA028226, BGIOSGA028227, BGIOSGA028231, BGIOSGA028239, BGIOSGA028240, BGIOSGA028245, BGIOSGA028246, BGIOSGA028249, BGIOSGA028250, BGIOSGA028257,
BGIOSGA028259, BGIOSGA028263, BGIOSGA028265, BGIOSGA028267, BGIOSGA028268, BGIOSGA028271, BGIOSGA028274, BGIOSGA028276, BGIOSGA028277, BGIOSGA028278, BGIOSGA028281, BGIOSGA028285, BGIOSGA028297, BGIOSGA028299, BGIOSGA028300, BGIOSGA028304, BGIOSGA028305, BGIOSGA028306, BGIOSGA028311, BGIOSGA028313, BGIOSGA028316, BGIOSGA028318, BGIOSGA028323, BGIOSGA028328, BGIOSGA028330,
BGIOSGA028331, BGIOSGA028333, BGIOSGA028336, BGIOSGA028342, BGIOSGA028343, BGIOSGA028344, BGIOSGA028346, BGIOSGA028347, BGIOSGA028352, BGIOSGA028353, BGIOSGA028354, BGIOSGA028359, BGIOSGA028362, BGIOSGA028363, BGIOSGA028372, BGIOSGA028376, BGIOSGA028378, BGIOSGA028387, BGIOSGA028389, BGIOSGA028391, BGIOSGA028392, BGIOSGA028395, BGIOSGA028400, BGIOSGA028404, BGIOSGA028414,
BGIOSGA028416, BGIOSGA028421, BGIOSGA028423, BGIOSGA028424, BGIOSGA028428, BGIOSGA028429, BGIOSGA028432, BGIOSGA028434, BGIOSGA028436, BGIOSGA028439, BGIOSGA028440, BGIOSGA028442, BGIOSGA028443, BGIOSGA028444, BGIOSGA028447, BGIOSGA028450, BGIOSGA028453, BGIOSGA028454, BGIOSGA028455, BGIOSGA028456, BGIOSGA028459, BGIOSGA028460, BGIOSGA028462, BGIOSGA028463, BGIOSGA028470,
BGIOSGA028475, BGIOSGA028479, BGIOSGA028480, BGIOSGA028483, BGIOSGA028485, BGIOSGA028487, BGIOSGA028488, BGIOSGA028493, BGIOSGA028494, BGIOSGA028495, BGIOSGA028496, BGIOSGA028498, BGIOSGA028503, BGIOSGA028504, BGIOSGA028509, BGIOSGA028510, BGIOSGA028512, BGIOSGA028514, BGIOSGA028527, BGIOSGA028530, BGIOSGA028531, BGIOSGA028536, BGIOSGA028542, BGIOSGA028543, BGIOSGA028550,
BGIOSGA028551, BGIOSGA028552, BGIOSGA028555, BGIOSGA028557, BGIOSGA028558, BGIOSGA028559, BGIOSGA028566, BGIOSGA028568, BGIOSGA028570, BGIOSGA028571, BGIOSGA028572, BGIOSGA028576, BGIOSGA028579, BGIOSGA028580, BGIOSGA028583, BGIOSGA028584, BGIOSGA028585, BGIOSGA028590, BGIOSGA028592, BGIOSGA028594, BGIOSGA028596, BGIOSGA028601, BGIOSGA028602, BGIOSGA028603, BGIOSGA028604,
BGIOSGA028607, BGIOSGA028610, BGIOSGA028611, BGIOSGA028613, BGIOSGA028617, BGIOSGA028618, BGIOSGA028619, BGIOSGA028621, BGIOSGA028622, BGIOSGA028623, BGIOSGA028628, BGIOSGA028630, BGIOSGA028637, BGIOSGA028644, BGIOSGA028645, BGIOSGA028650, BGIOSGA028654, BGIOSGA028656, BGIOSGA028658, BGIOSGA028661, BGIOSGA028666, BGIOSGA028672, BGIOSGA028673, BGIOSGA028674, BGIOSGA028675,
BGIOSGA028676, BGIOSGA028677, BGIOSGA028678, BGIOSGA028679, BGIOSGA028680, BGIOSGA028682, BGIOSGA028685, BGIOSGA028686, BGIOSGA028687, BGIOSGA028688, BGIOSGA028689, BGIOSGA028691, BGIOSGA028694, BGIOSGA028695, BGIOSGA028696, BGIOSGA028700, BGIOSGA028701, BGIOSGA028702, BGIOSGA028704, BGIOSGA028706, BGIOSGA028708, BGIOSGA028709, BGIOSGA028711, BGIOSGA028712, BGIOSGA028713,
BGIOSGA028715, BGIOSGA028718, BGIOSGA028720, BGIOSGA028721, BGIOSGA028722, BGIOSGA028723, BGIOSGA028724, BGIOSGA028725, BGIOSGA028726, BGIOSGA028727, BGIOSGA028731, BGIOSGA028734, BGIOSGA028736, BGIOSGA028737, BGIOSGA028738, BGIOSGA028739, BGIOSGA028740, BGIOSGA028743, BGIOSGA028744, BGIOSGA028746, BGIOSGA028747, BGIOSGA028749, BGIOSGA028751, BGIOSGA028752, BGIOSGA028755,
BGIOSGA028758, BGIOSGA028759, BGIOSGA028761, BGIOSGA028768, BGIOSGA028769, BGIOSGA028770, BGIOSGA028771, BGIOSGA028772, BGIOSGA028773, BGIOSGA028775, BGIOSGA028781, BGIOSGA028784, BGIOSGA028787, BGIOSGA028789, BGIOSGA028799, BGIOSGA028800, BGIOSGA028802, BGIOSGA028804, BGIOSGA028807, BGIOSGA028809, BGIOSGA028810, BGIOSGA028813, BGIOSGA028817, BGIOSGA028822, BGIOSGA028826,
BGIOSGA028827, BGIOSGA028831, BGIOSGA028833, BGIOSGA028838, BGIOSGA028839, BGIOSGA028840, BGIOSGA028844, BGIOSGA028846, BGIOSGA028847, BGIOSGA028849, BGIOSGA028854, BGIOSGA028855, BGIOSGA028857, BGIOSGA028859, BGIOSGA028862, BGIOSGA028864, BGIOSGA028865, BGIOSGA028866, BGIOSGA028867, BGIOSGA028868, BGIOSGA028870, BGIOSGA028873, BGIOSGA028874, BGIOSGA028875, BGIOSGA028876,
BGIOSGA028878, BGIOSGA028880, BGIOSGA028882, BGIOSGA028885, BGIOSGA028888, BGIOSGA028891, BGIOSGA028897, BGIOSGA028904, BGIOSGA028906, BGIOSGA028909, BGIOSGA028911, BGIOSGA028912, BGIOSGA028914, BGIOSGA028916, BGIOSGA028917, BGIOSGA028920, BGIOSGA028923, BGIOSGA028931, BGIOSGA028933, BGIOSGA028935, BGIOSGA028937, BGIOSGA028939, BGIOSGA028945, BGIOSGA028946, BGIOSGA028947,
BGIOSGA028950, BGIOSGA028951, BGIOSGA028952, BGIOSGA028954, BGIOSGA028962, BGIOSGA028966, BGIOSGA028968, BGIOSGA028970, BGIOSGA028971, BGIOSGA028976, BGIOSGA028978, BGIOSGA028979, BGIOSGA028980, BGIOSGA028983, BGIOSGA028984, BGIOSGA028985, BGIOSGA028986, BGIOSGA028988, BGIOSGA028990, BGIOSGA028991, BGIOSGA028992, BGIOSGA028994, BGIOSGA029001, BGIOSGA029002, BGIOSGA029003,
BGIOSGA029004, BGIOSGA029006, BGIOSGA029007, BGIOSGA029011, BGIOSGA029013, BGIOSGA029014, BGIOSGA029016, BGIOSGA029018, BGIOSGA029019, BGIOSGA029020, BGIOSGA029024, BGIOSGA029025, BGIOSGA029026, BGIOSGA029027, BGIOSGA029028, BGIOSGA029029, BGIOSGA029030, BGIOSGA029031, BGIOSGA029039, BGIOSGA029040, BGIOSGA029042, BGIOSGA029043, BGIOSGA029044, BGIOSGA029047, BGIOSGA029048,
BGIOSGA029050, BGIOSGA029051, BGIOSGA029055, BGIOSGA029058, BGIOSGA029062, BGIOSGA029063, BGIOSGA029066, BGIOSGA029071, BGIOSGA029072, BGIOSGA029076, BGIOSGA029079, BGIOSGA029082, BGIOSGA029084, BGIOSGA029086, BGIOSGA029087, BGIOSGA029091, BGIOSGA029092, BGIOSGA029094, BGIOSGA029096, BGIOSGA029099, BGIOSGA029101, BGIOSGA029107, BGIOSGA029109, BGIOSGA029110, BGIOSGA029111,
BGIOSGA029112, BGIOSGA029113, BGIOSGA029114, BGIOSGA029115, BGIOSGA029118, BGIOSGA029120, BGIOSGA029121, BGIOSGA029122, BGIOSGA029125, BGIOSGA029127, BGIOSGA029128, BGIOSGA029129, BGIOSGA029130, BGIOSGA029133, BGIOSGA029136, BGIOSGA029161, BGIOSGA029165, BGIOSGA029169, BGIOSGA029174, BGIOSGA029175, BGIOSGA029176, BGIOSGA029178, BGIOSGA029182, BGIOSGA029186, BGIOSGA029187,
BGIOSGA029188, BGIOSGA029189, BGIOSGA029191, BGIOSGA029192, BGIOSGA029193, BGIOSGA029195, BGIOSGA029197, BGIOSGA029198, BGIOSGA029200, BGIOSGA029201, BGIOSGA029205, BGIOSGA029206, BGIOSGA029207, BGIOSGA029208, BGIOSGA029213, BGIOSGA029215, BGIOSGA029218, BGIOSGA029220, BGIOSGA029223, BGIOSGA029230, BGIOSGA029236, BGIOSGA029238, BGIOSGA029239, BGIOSGA029242, BGIOSGA029247

Regulon: BGIOSGA023741 targets
